Organism: Limnobaculum zhutongyuii. Proteins placed by automatic annotation (unreviewed entries).

Sub-pathway: pyridoxal 5'-phosphate from pyridoxal
Step 1 of 1: pyridoxal kinase (EC 2.7.1.35). Genes: pdxY (EKN56_08465, A0A411WJP3)
  pyridoxal + ATP = pyridoxal 5'-phosphate + ADP + H(+) [RHEA:10224]

Sub-pathway: pyridoxal 5'-phosphate from pyridoxine 5'-phosphate
Step 1 of 1: pyridoxal 5'-phosphate synthase (EC 1.4.3.5). Genes: pdxH (EKN56_08475, A0A411WJP8)
  pyridoxine 5'-phosphate + O2 = pyridoxal 5'-phosphate + H2O2 [RHEA:15149]
  pyridoxamine 5'-phosphate + O2 + H2O = pyridoxal 5'-phosphate + H2O2 + NH4(+) [RHEA:15817]

Pathway: pyridoxal 5'-phosphate salvage (cofactor metabolism) in Limnobaculum zhutongyuii.
